Oxidative Phosphorylation in Dyadobacter tibetensis Y620 1
Subsystem of EMBL GEMs Dyadobacter tibetensis Y620 1, a genome-scale metabolic model of Dyadobacter tibetensis Y620 1. It holds 17 reactions and 37 genes.
The model file names no subsystems; reactions are grouped by the subsystem or pathway that their identifiers have in BiGG, VMH, KEGG or MetaCyc, so a group may be only a fragment of its pathway.

1. Glucose dehydrogenase (ubiquinone-8 as acceptor) (periplasm) (GLCDpp)
   Ubiquinone-8 [cytosol] + D-Glucose [periplasm] + H2O [periplasm] => Ubiquinol-8 [cytosol] + D-Gluconate [periplasm] + H+ [periplasm]
   Genes: WP_025763369.1 or WP_025763768.1

2. L-Lactate dehydrogenase (ubiquinone) (L_LACD2), EC 1.1.2.3
   L-Lactate + Ubiquinone-8 => Pyruvate + Ubiquinol-8  (cytosol)
   Genes: WP_025762091.1 and WP_025762092.1 and WP_025762094.1

3. L-Lactate dehydrogenase (menaquinone) (L_LACD3), EC 1.1.2.3
   L-Lactate + Menaquinone 8 => Menaquinol 8 + Pyruvate  (cytosol)
   Genes: WP_025762091.1 and WP_025762092.1 and WP_025762094.1

4. NADH dehydrogenase (menaquinone-8 & 0 protons) (NADH10)
   H+ + Menaquinone 8 + NADH => Menaquinol 8 + NAD+  (cytosol)
   Genes: WP_025761725.1 or WP_044199379.1

5. NADH dehydrogenase (ubiquinone-8 & 3 protons) (periplasm) (NADH16pp), EC 1.6.5.3
   4 H+ [cytosol] + NADH [cytosol] + Ubiquinone-8 [cytosol] => NAD+ [cytosol] + Ubiquinol-8 [cytosol] + 3 H+ [periplasm]
   Genes: WP_025762818.1 and WP_025762819.1 and WP_025762820.1 and WP_025762821.1 and WP_025762822.1 and WP_025762823.1 and WP_025762824.1 and WP_025762825.1 and WP_025762826.1 and WP_025762827.1 and WP_025762828.1 and WP_025762829.1 and WP_025762830.1

6. NADH dehydrogenase (ubiquinone-8 ) (NADH5)
   H+ + NADH + Ubiquinone-8 => NAD+ + Ubiquinol-8  (cytosol)
   Genes: WP_025761231.1 or WP_025761725.1 or WP_025764374.1 or WP_044199379.1

7. NADPH Quinone Reductase (Ubiquinone-8) (NADPHQR2)
   H+ + NADPH + Ubiquinone-8 => NADP+ + Ubiquinol-8  (cytosol)
   Genes: WP_025761839.1 or WP_025764069.1

8. NADPH Quinone Reductase (Menaquinone-8) (NADPHQR3)
   H+ + Menaquinone 8 + NADPH => Menaquinol 8 + NADP+  (cytosol)
   Genes: WP_025761839.1

9. NAD transhydrogenase (NADTRHD), EC 1.6.1.3
   NAD+ + NADPH => NADH + NADP+  (cytosol)
   Genes: WP_025762576.1 and WP_025762578.1

10. Nitrite Reductase (NADH) (NTRIR2x), EC 1.7.1.4
   5 H+ + 3 NADH + Nitrite => 2 H2O + 3 NAD+ + Ammonium  (cytosol)
   Genes: WP_025764894.1 and WP_025764895.1

11. QRr
   H+ + NADPH + Ubiquinone => NADP+ + Ubiquinol  (cytosol)
   Genes: WP_025764706.1

12. NAD(P) transhydrogenase (THD2), EC 1.6.1.1
   NADH [cytosol] + NADP+ [cytosol] + 2 H+ [extracellular space] => 2 H+ [cytosol] + NAD+ [cytosol] + NADPH [cytosol]
   Genes: WP_025762576.1 and WP_025762578.1

13. NAD(P) transhydrogenase (periplasm) (THD2pp), EC 1.6.1.1
   NADH [cytosol] + NADP+ [cytosol] + 2 H+ [periplasm] => 2 H+ [cytosol] + NAD+ [cytosol] + NADPH [cytosol]
   Genes: WP_025762576.1 and WP_025762578.1

14. Thioredoxin reductase (NADPH) (TRDR), EC 1.8.1.9
   H+ + NADPH + Oxidized thioredoxin => NADP+ + Reduced thioredoxin  (cytosol)
   Genes: WP_025761715.1 or WP_025761908.1 or WP_025762372.1 or WP_025763979.1 or WP_025764347.1 or WP_025764413.1 or WP_052353425.1 or (WP_025761700.1 and WP_025761908.1) or (WP_025761908.1 and WP_025764347.1)

15. NADH dehydrogenase (demethylmenaquinone-8 & 0 protons) (NADH9)
   2-Demethylmenaquinone 8 + H+ + NADH => 2-Demethylmenaquinol 8 + NAD+  (cytosol)
   Genes: WP_025761725.1 or WP_044199379.1

16. Trimethylamine N-oxide reductase (demethylmenaquinol 8) (TMAOR2e)
   2-Demethylmenaquinol 8 [cytosol] + H+ [extracellular space] + Trimethylamine N-oxide [extracellular space] => 2-Demethylmenaquinone 8 [cytosol] + H2O [extracellular space] + Trimethylamine [extracellular space]

17. NADPH Quinone Reductase (2-Demethylmenaquinone-8) (NADPHQR4)
   2-Demethylmenaquinone 8 + H+ + NADPH => 2-Demethylmenaquinol 8 + NADP+  (cytosol)
   Genes: WP_025761839.1